Phosphotransferase system (PTS) - Microbacterium hominis
KEGG pathway mhos02060
Organism: Microbacterium hominis (Prokaryotes > Bacteria > Actinomycetota > Microbacterium)
Genes are placed on KEGG's reference pathway by orthology. The organism may not use every step.
Only part of this genome's gene assignments is listed here.
Class: Environmental Information Processing > Membrane transport

[Interactions and regulation (reference wiring, genes placed by orthology)]
ptsP activates CXR34_09340 [ptsH]/CXR34_13970 [ptsH] by phosphorylation.
CXR34_09340 [ptsH]/CXR34_13970 [ptsH] activates CXR34_10040 [nagE], CXR34_02455 [scrA], CXR34_02355 [bglF]/CXR34_03480 [bglF], CXR34_13965 [celA] and CXR34_13985 [cmtB]/CXR34_13980 [mtlA] by phosphorylation.
CXR34_10040 [nagE] is linked to N-Acetyl-D-glucosamine 6-phosphate (relation type not given).
CXR34_02355 [bglF]/CXR34_03480 [bglF] is linked to Arbutin 6-phosphate/Salicin 6-phosphate (relation type not given).
CXR34_02455 [scrA] is linked to Sucrose 6-phosphate (relation type not given).
CXR34_13985 [cmtB]/CXR34_13980 [mtlA] is linked to D-Mannitol 1-phosphate (relation type not given).
CXR34_13965 [celA] is linked to N,N'-Diacetylchitobiose 6'-phosphate/6-Phospho-beta-D-glucosyl-(1,4)-D-glucose (relation type not given).
CXR34_09340 [ptsH]/CXR34_13970 [ptsH] activates CXR34_09335 [fruA] by phosphorylation.
CXR34_09330 [fruK] is linked to beta-D-Fructose 1,6-bisphosphate (relation type not given).
N-Acetyl-D-glucosamine is linked to CXR34_10040 [nagE] (relation type not given).
Sucrose is linked to CXR34_02455 [scrA] (relation type not given).
Arbutin/Salicin is linked to CXR34_02355 [bglF]/CXR34_03480 [bglF] (relation type not given).
Mannitol is linked to CXR34_13985 [cmtB]/CXR34_13980 [mtlA] (relation type not given).
Cellobiose/Chitobiose is linked to CXR34_13965 [celA] (relation type not given).

[Genes]
CXR34_09330: 1-phosphofructokinase [K00882; EC 2.7.1.56]
CXR34_02355: PTS beta-glucoside transporter subunit EIIBCA [K02757; EC 2.7.1.-]
CXR34_03480: PTS beta-glucoside transporter subunit EIIBCA [K02757; EC 2.7.1.-]
CXR34_13965: PTS sugar transporter [K02760; EC 2.7.1.196, 2.7.1.205]
CXR34_09335: PTS lactose transporter subunit IIC [K02770; EC 2.7.1.202]
CXR34_09340: HPr family phosphocarrier protein [K02784]
CXR34_13970: HPr family phosphocarrier protein [K02784]
CXR34_13985: PTS mannitol transporter subunit IIA [K02798; EC 2.7.1.197]
CXR34_13980: PTS mannitol transporter subunit IIB [K02800; EC 2.7.1.197]
CXR34_10040: PTS sucrose transporter subunit IIBC [K02804; EC 2.7.1.193]
CXR34_02455: PTS beta-glucoside transporter subunit EIIBCA [K02810; EC 2.7.1.211]
ptsP (CXR34_13975): phosphoenolpyruvate--protein phosphotransferase [K08483; EC 2.7.3.9]
